Organism: Gossypium hirsutum
Source: MapMan bin assignment (PLAZA 5.0)

Genes assigned to this bin (14):
Gohir.D10G188350, Gohir.A10G181350, Gohir.D07G159400, Gohir.A13G163000, Gohir.D01G015200, Gohir.A07G153200, Gohir.D07G076200, Gohir.D13G170800, Gohir.A07G072000, Gohir.A01G013900, Gohir.A01G013800, Gohir.A13G162914, Gohir.D10G188200, Gohir.A10G181375

MapMan bin: Amino acid metabolism > degradation > aromatic amino acid > aromatic amino acid decarboxylase
Identifier: 4.2.8.3
Parent bin: Amino acid metabolism > degradation > aromatic amino acid
